Organism: Ceratophyllum demersum
Source: MapMan bin assignment (PLAZA 5.0)

Genes assigned to this bin (4):
CDE02G0196, CDE05G0536, CDE05G2708, CDE06G2179

MapMan bin: Protein biosynthesis > ribosome biogenesis > large ribosomal subunit (LSU) > LSU proteome > component RPL17
Identifier: 17.1.2.1.17
Parent bin: Protein biosynthesis > ribosome biogenesis > large ribosomal subunit (LSU) > LSU proteome
